A KEGG organism pathway
Organism: Massilia oculi (Prokaryotes > Bacteria > Betaproteobacteria > Massilia)
Genes are placed on KEGG's reference pathway by orthology. The organism may not use every step.

## Interactions and regulation (reference wiring, genes placed by orthology)
- Key: -> activation, -| inhibition, => induced expression, =| repressed expression, --- binding, -+- dissociation, ..> indirect effect, -/- lost interaction, ... state change.
- DIR46_17645 [fhaB] is linked to Glycolipid (relation type not given)

## Genes
- DIR46_09040: hypothetical protein [K07347]
- DIR46_15885: channel protein TolC [K12340]
- DIR46_17645: hypothetical protein [K15125]

Name of this pathway: Pertussis - Massilia oculi
KEGG pathway mtim05133
Class: Human Diseases > Infectious disease: bacterial
